Organism: Capsella rubella
Source: PlantRegMap
Method: promoter scan with the factor's binding motif, no further support

Genes with the motif in their promoter (607):
Carubv10000087m.g, Carubv10000139m.g, Carubv10000236m.g, Carubv10000263m.g, Carubv10000269m.g, Carubv10000273m.g, Carubv10000292m.g, Carubv10000371m.g, Carubv10000404m.g, Carubv10000466m.g, Carubv10000484m.g, Carubv10000549m.g, Carubv10000584m.g, Carubv10000727m.g, Carubv10000763m.g, Carubv10000778m.g, Carubv10000825m.g, Carubv10000869m.g, Carubv10000871m.g, Carubv10000934m.g, Carubv10000944m.g, Carubv10000993m.g, Carubv10001011m.g, Carubv10001078m.g, Carubv10001099m.g,
Carubv10001188m.g, Carubv10001198m.g, Carubv10001202m.g, Carubv10001305m.g, Carubv10001316m.g, Carubv10001355m.g, Carubv10001360m.g, Carubv10001450m.g, Carubv10001498m.g, Carubv10001532m.g, Carubv10001535m.g, Carubv10001555m.g, Carubv10001556m.g, Carubv10001581m.g, Carubv10001592m.g, Carubv10001631m.g, Carubv10001678m.g, Carubv10001781m.g, Carubv10001821m.g, Carubv10001829m.g, Carubv10001833m.g, Carubv10001944m.g, Carubv10001978m.g, Carubv10002026m.g, Carubv10002093m.g,
Carubv10002111m.g, Carubv10002148m.g, Carubv10002167m.g, Carubv10002215m.g, Carubv10002247m.g, Carubv10002312m.g, Carubv10002328m.g, Carubv10002407m.g, Carubv10002443m.g, Carubv10002466m.g, Carubv10002476m.g, Carubv10002576m.g, Carubv10002670m.g, Carubv10002674m.g, Carubv10002694m.g, Carubv10002744m.g, Carubv10002755m.g, Carubv10002962m.g, Carubv10002994m.g, Carubv10003056m.g, Carubv10003242m.g, Carubv10003316m.g, Carubv10003350m.g, Carubv10003457m.g, Carubv10003476m.g,
Carubv10003485m.g, Carubv10003511m.g, Carubv10003529m.g, Carubv10003622m.g, Carubv10003753m.g, Carubv10003754m.g, Carubv10003804m.g, Carubv10003847m.g, Carubv10003957m.g, Carubv10003996m.g, Carubv10003999m.g, Carubv10004038m.g, Carubv10004060m.g, Carubv10004076m.g, Carubv10004080m.g, Carubv10004125m.g, Carubv10004140m.g, Carubv10004162m.g, Carubv10004184m.g, Carubv10004188m.g, Carubv10004200m.g, Carubv10004277m.g, Carubv10004310m.g, Carubv10004413m.g, Carubv10004477m.g,
Carubv10004491m.g, Carubv10004517m.g, Carubv10004550m.g, Carubv10004583m.g, Carubv10004770m.g, Carubv10004771m.g, Carubv10004819m.g, Carubv10004874m.g, Carubv10004878m.g, Carubv10004888m.g, Carubv10004920m.g, Carubv10004966m.g, Carubv10005024m.g, Carubv10005046m.g, Carubv10005051m.g, Carubv10005196m.g, Carubv10005223m.g, Carubv10005234m.g, Carubv10005242m.g, Carubv10005255m.g, Carubv10005270m.g, Carubv10005274m.g, Carubv10005286m.g, Carubv10005339m.g, Carubv10005404m.g,
Carubv10005407m.g, Carubv10005418m.g, Carubv10005434m.g, Carubv10005497m.g, Carubv10005541m.g, Carubv10005654m.g, Carubv10005744m.g, Carubv10005775m.g, Carubv10005793m.g, Carubv10005878m.g, Carubv10005940m.g, Carubv10005966m.g, Carubv10006001m.g, Carubv10006048m.g, Carubv10006098m.g, Carubv10006123m.g, Carubv10006174m.g, Carubv10006201m.g, Carubv10006210m.g, Carubv10006312m.g, Carubv10006375m.g, Carubv10006397m.g, Carubv10006522m.g, Carubv10006560m.g, Carubv10006573m.g,
Carubv10006627m.g, Carubv10006686m.g, Carubv10006687m.g, Carubv10006706m.g, Carubv10006810m.g, Carubv10006863m.g, Carubv10006892m.g, Carubv10006983m.g, Carubv10007013m.g, Carubv10007205m.g, Carubv10007335m.g, Carubv10007370m.g, Carubv10007387m.g, Carubv10007452m.g, Carubv10007593m.g, Carubv10007607m.g, Carubv10007693m.g, Carubv10007752m.g, Carubv10007774m.g, Carubv10007814m.g, Carubv10007853m.g, Carubv10007923m.g, Carubv10008069m.g, Carubv10008103m.g, Carubv10008140m.g,
Carubv10008192m.g, Carubv10008277m.g, Carubv10008321m.g, Carubv10008424m.g, Carubv10008435m.g, Carubv10008534m.g, Carubv10008625m.g, Carubv10008635m.g, Carubv10008652m.g, Carubv10008668m.g, Carubv10008672m.g, Carubv10008691m.g, Carubv10008700m.g, Carubv10008721m.g, Carubv10008825m.g, Carubv10008902m.g, Carubv10008932m.g, Carubv10009122m.g, Carubv10009137m.g, Carubv10009165m.g, Carubv10009340m.g, Carubv10009388m.g, Carubv10009442m.g, Carubv10009449m.g, Carubv10009471m.g,
Carubv10009560m.g, Carubv10009683m.g, Carubv10009759m.g, Carubv10009842m.g, Carubv10009843m.g, Carubv10009860m.g, Carubv10009914m.g, Carubv10009920m.g, Carubv10009947m.g, Carubv10009969m.g, Carubv10009979m.g, Carubv10009989m.g, Carubv10010003m.g, Carubv10010038m.g, Carubv10010078m.g, Carubv10010085m.g, Carubv10010142m.g, Carubv10010238m.g, Carubv10010299m.g, Carubv10010334m.g, Carubv10010430m.g, Carubv10010663m.g, Carubv10010674m.g, Carubv10010790m.g, Carubv10010934m.g,
Carubv10011049m.g, Carubv10011166m.g, Carubv10011273m.g, Carubv10011312m.g, Carubv10011512m.g, Carubv10011521m.g, Carubv10011607m.g, Carubv10011622m.g, Carubv10011811m.g, Carubv10011865m.g, Carubv10011877m.g, Carubv10011886m.g, Carubv10011932m.g, Carubv10012015m.g, Carubv10012088m.g, Carubv10012104m.g, Carubv10012118m.g, Carubv10012187m.g, Carubv10012208m.g, Carubv10012258m.g, Carubv10012284m.g, Carubv10012352m.g, Carubv10012479m.g, Carubv10012580m.g, Carubv10012615m.g,
Carubv10012666m.g, Carubv10012689m.g, Carubv10012845m.g, Carubv10012883m.g, Carubv10012924m.g, Carubv10012949m.g, Carubv10012963m.g, Carubv10012982m.g, Carubv10013008m.g, Carubv10013065m.g, Carubv10013072m.g, Carubv10013098m.g, Carubv10013168m.g, Carubv10013190m.g, Carubv10013210m.g, Carubv10013226m.g, Carubv10013270m.g, Carubv10013302m.g, Carubv10013387m.g, Carubv10013400m.g, Carubv10013452m.g, Carubv10013460m.g, Carubv10013476m.g, Carubv10013496m.g, Carubv10013510m.g,
Carubv10013512m.g, Carubv10013520m.g, Carubv10013627m.g, Carubv10013708m.g, Carubv10013738m.g, Carubv10013746m.g, Carubv10013766m.g, Carubv10013775m.g, Carubv10013784m.g, Carubv10013816m.g, Carubv10013823m.g, Carubv10013836m.g, Carubv10013897m.g, Carubv10013905m.g, Carubv10013913m.g, Carubv10014110m.g, Carubv10014156m.g, Carubv10014157m.g, Carubv10014250m.g, Carubv10014263m.g, Carubv10014299m.g, Carubv10014314m.g, Carubv10014336m.g, Carubv10014345m.g, Carubv10014348m.g,
Carubv10014371m.g, Carubv10014378m.g, Carubv10014467m.g, Carubv10014528m.g, Carubv10014654m.g, Carubv10014708m.g, Carubv10014794m.g, Carubv10014822m.g, Carubv10014914m.g, Carubv10014931m.g, Carubv10014944m.g, Carubv10014985m.g, Carubv10014988m.g, Carubv10015076m.g, Carubv10015090m.g, Carubv10015109m.g, Carubv10015224m.g, Carubv10015283m.g, Carubv10015294m.g, Carubv10015308m.g, Carubv10015377m.g, Carubv10015413m.g, Carubv10015426m.g, Carubv10015455m.g, Carubv10015576m.g,
Carubv10015687m.g, Carubv10015729m.g, Carubv10015828m.g, Carubv10015852m.g, Carubv10015885m.g, Carubv10015906m.g, Carubv10015921m.g, Carubv10016001m.g, Carubv10016258m.g, Carubv10016324m.g, Carubv10016327m.g, Carubv10016393m.g, Carubv10016489m.g, Carubv10016542m.g, Carubv10016599m.g, Carubv10016656m.g, Carubv10016727m.g, Carubv10016738m.g, Carubv10016767m.g, Carubv10016774m.g, Carubv10016786m.g, Carubv10016796m.g, Carubv10016819m.g, Carubv10016883m.g, Carubv10016884m.g,
Carubv10016903m.g, Carubv10016938m.g, Carubv10016950m.g, Carubv10016961m.g, Carubv10017044m.g, Carubv10017074m.g, Carubv10017084m.g, Carubv10017169m.g, Carubv10017223m.g, Carubv10017225m.g, Carubv10017287m.g, Carubv10017369m.g, Carubv10017512m.g, Carubv10017521m.g, Carubv10017536m.g, Carubv10017568m.g, Carubv10017574m.g, Carubv10017907m.g, Carubv10017934m.g, Carubv10017975m.g, Carubv10017988m.g, Carubv10017991m.g, Carubv10017994m.g, Carubv10018036m.g, Carubv10018231m.g,
Carubv10018235m.g, Carubv10018255m.g, Carubv10018261m.g, Carubv10018282m.g, Carubv10018405m.g, Carubv10018449m.g, Carubv10018479m.g, Carubv10018500m.g, Carubv10018569m.g, Carubv10018606m.g, Carubv10018703m.g, Carubv10018793m.g, Carubv10018794m.g, Carubv10018807m.g, Carubv10018896m.g, Carubv10019078m.g, Carubv10019123m.g, Carubv10019131m.g, Carubv10019148m.g, Carubv10019246m.g, Carubv10019391m.g, Carubv10019395m.g, Carubv10019398m.g, Carubv10019400m.g, Carubv10019438m.g,
Carubv10019570m.g, Carubv10019583m.g, Carubv10019596m.g, Carubv10019635m.g, Carubv10019699m.g, Carubv10019728m.g, Carubv10019919m.g, Carubv10019963m.g, Carubv10019966m.g, Carubv10020024m.g, Carubv10020096m.g, Carubv10020141m.g, Carubv10020176m.g, Carubv10020178m.g, Carubv10020187m.g, Carubv10020272m.g, Carubv10020310m.g, Carubv10020348m.g, Carubv10020583m.g, Carubv10020665m.g, Carubv10020679m.g, Carubv10020721m.g, Carubv10020758m.g, Carubv10020772m.g, Carubv10020816m.g,
Carubv10020851m.g, Carubv10020914m.g, Carubv10020949m.g, Carubv10020965m.g, Carubv10020984m.g, Carubv10021001m.g, Carubv10021012m.g, Carubv10021038m.g, Carubv10021113m.g, Carubv10021240m.g, Carubv10021305m.g, Carubv10021306m.g, Carubv10021360m.g, Carubv10021384m.g, Carubv10021413m.g, Carubv10021486m.g, Carubv10021501m.g, Carubv10021517m.g, Carubv10021543m.g, Carubv10021627m.g, Carubv10021654m.g, Carubv10021661m.g, Carubv10021690m.g, Carubv10021746m.g, Carubv10021771m.g,
Carubv10021785m.g, Carubv10021880m.g, Carubv10021937m.g, Carubv10021983m.g, Carubv10021995m.g, Carubv10022111m.g, Carubv10022128m.g, Carubv10022132m.g, Carubv10022144m.g, Carubv10022168m.g, Carubv10022181m.g, Carubv10022198m.g, Carubv10022204m.g, Carubv10022205m.g, Carubv10022217m.g, Carubv10022268m.g, Carubv10022392m.g, Carubv10022456m.g, Carubv10022505m.g, Carubv10022511m.g, Carubv10022541m.g, Carubv10022551m.g, Carubv10022553m.g, Carubv10022599m.g, Carubv10022642m.g,
Carubv10022724m.g, Carubv10022731m.g, Carubv10022751m.g, Carubv10022907m.g, Carubv10022911m.g, Carubv10023074m.g, Carubv10023121m.g, Carubv10023130m.g, Carubv10023132m.g, Carubv10023143m.g, Carubv10023233m.g, Carubv10023244m.g, Carubv10023248m.g, Carubv10023293m.g, Carubv10023300m.g, Carubv10023357m.g, Carubv10023391m.g, Carubv10023398m.g, Carubv10023419m.g, Carubv10023425m.g, Carubv10023498m.g, Carubv10023525m.g, Carubv10023540m.g, Carubv10023567m.g, Carubv10023596m.g,
Carubv10023666m.g, Carubv10023692m.g, Carubv10023763m.g, Carubv10023820m.g, Carubv10023865m.g, Carubv10023910m.g, Carubv10023980m.g, Carubv10024002m.g, Carubv10024046m.g, Carubv10024088m.g, Carubv10024125m.g, Carubv10024142m.g, Carubv10024215m.g, Carubv10024322m.g, Carubv10024343m.g, Carubv10024347m.g, Carubv10024609m.g, Carubv10024673m.g, Carubv10024734m.g, Carubv10024777m.g, Carubv10024816m.g, Carubv10025060m.g, Carubv10025111m.g, Carubv10025126m.g, Carubv10025162m.g,
Carubv10025170m.g, Carubv10025198m.g, Carubv10025325m.g, Carubv10025337m.g, Carubv10025407m.g, Carubv10025447m.g, Carubv10025482m.g, Carubv10025540m.g, Carubv10025582m.g, Carubv10025651m.g, Carubv10025677m.g, Carubv10025713m.g, Carubv10025767m.g, Carubv10025797m.g, Carubv10025815m.g, Carubv10025866m.g, Carubv10025887m.g, Carubv10025901m.g, Carubv10025952m.g, Carubv10025954m.g, Carubv10026037m.g, Carubv10026049m.g, Carubv10026052m.g, Carubv10026058m.g, Carubv10026168m.g,
Carubv10026185m.g, Carubv10026214m.g, Carubv10026286m.g, Carubv10026353m.g, Carubv10026386m.g, Carubv10026394m.g, Carubv10026401m.g, Carubv10026407m.g, Carubv10026427m.g, Carubv10026455m.g, Carubv10026487m.g, Carubv10026574m.g, Carubv10026588m.g, Carubv10026635m.g, Carubv10026651m.g, Carubv10026654m.g, Carubv10026676m.g, Carubv10026810m.g, Carubv10026857m.g, Carubv10026888m.g, Carubv10026962m.g, Carubv10026976m.g, Carubv10027167m.g, Carubv10027187m.g, Carubv10027205m.g,
Carubv10027232m.g, Carubv10027410m.g, Carubv10027419m.g, Carubv10027459m.g, Carubv10027533m.g, Carubv10027549m.g, Carubv10027551m.g, Carubv10027590m.g, Carubv10027600m.g, Carubv10027607m.g, Carubv10027609m.g, Carubv10027683m.g, Carubv10027715m.g, Carubv10027717m.g, Carubv10027768m.g, Carubv10027779m.g, Carubv10027854m.g, Carubv10027937m.g, Carubv10027970m.g, Carubv10028010m.g, Carubv10028022m.g, Carubv10028076m.g, Carubv10028107m.g, Carubv10028122m.g, Carubv10028163m.g,
Carubv10028250m.g, Carubv10028333m.g, Carubv10028375m.g, Carubv10028439m.g, Carubv10028579m.g, Carubv10028651m.g, Carubv10028668m.g

Regulon: Carubv10013101m.g targets
